flavin biosynthesis II (archaea) in Penicillium freii
Subsystem of Pfreii (Penicillium-GEMs), a genome-scale metabolic model of Penicillium freii. It holds 7 reactions and 7 genes.
The model file names no subsystems; reactions are grouped by the subsystem or pathway that their identifiers have in BiGG, VMH, KEGG or MetaCyc, so a group may be only a fragment of its pathway.

1. no name ENZRXN-16086 (DIOHBUTANONEPSYN-RXN)
   D-ribulose 5-phosphate => 1-deoxy-L-glycero-tetrulose 4-phosphate + formate + H+ (PROTON_CCO-CYTOSOL)
   Genes: KUM58466.1

2. no name LUMAZINESYN-ENZRXN (LUMAZINESYN-RXN)
   5-amino-6-(D-ribitylamino)uracil + 1-deoxy-L-glycero-tetrulose 4-phosphate => 2 H2O + H+ (PROTON_CCO-CYTOSOL) + phosphate (Pi_CCO-CYTOSOL) + 6,7-dimethyl-8-(1-D-ribityl)lumazine
   Genes: KUM57796.1

3. no name ENZRXN-16072 (RIBOFLAVIN-SYN-RXN)
   2 6,7-dimethyl-8-(1-D-ribityl)lumazine + H+ (PROTON_CCO-CYTOSOL) => 5-amino-6-(D-ribitylamino)uracil + riboflavin
   Genes: KUM57796.1 or KUM65034.1

4. no name ENZRXN66-2719 (FADSYN-RXN)
   FMN + H+ (PROTON_CCO-CYTOSOL) + ATP (ATP_CCO-CYTOSOL) => FAD (FAD_CCO-CYTOSOL) + diphosphate
   Genes: KUM56089.1

5. no name ENZRXN-16084 (RXN-10057)
   NADH + H+ (PROTON_CCO-CYTOSOL) + 2,5-diamino-6-(5-phospho-D-ribosylamino)pyrimidin-4(3H)-one => 2,5-diamino-6-(5-phospho-D-ribitylamino)pyrimidin-4(3H)-one + NAD+
   Genes: KUM59048.1 or KUM60475.1

6. 2,5-diamino-6-(5-phosphoribitylamino)pyrimidin-4(3H)-one deaminase (RXN-10058)
   2,5-diamino-6-(5-phospho-D-ribitylamino)pyrimidin-4(3H)-one + H2O + H+ (PROTON_CCO-CYTOSOL) => ammonium (AMMONIUM_CCO-CYTOSOL) + 5-amino-6-(5-phospho-D-ribitylamino)uracil
   Genes: KUM56485.1

7. 5-amino-6-(5-phosphoribitylamino)uracil phosphatase (RIBOPHOSPHAT-RXN)
   H2O + 5-amino-6-(5-phospho-D-ribitylamino)uracil => phosphate (Pi_CCO-CYTOSOL) + 5-amino-6-(D-ribitylamino)uracil